not assigned > no ontology > pentatricopeptide (PPR) repeat-containing protein
Chlamydomonas reinhardtii, MapMan bin assignment (MapMan 3, JGI v5.5)

Identifier: 35.1.5
Parent bin: not assigned > no ontology

Genes assigned to this bin (2):
- CHLRE_06g287250v5 (uncharacterized protein)
- CHLRE_17g721700v5 (uncharacterized protein)
